Pathway: Ascorbate and aldarate metabolism - Lysinibacillus capsici
KEGG pathway lcap00053
Organism: Lysinibacillus capsici (Prokaryotes > Bacteria > Bacilli > Lysinibacillus)
Genes are placed on KEGG's reference pathway by orthology. The organism may not use every step.
Class: Metabolism > Carbohydrate metabolism

Reactions:
* Ascorbate => L-Ascorbate 6-phosphate. Protein N(pi)-phospho-L-histidine + Ascorbate <=> Protein histidine + L-Ascorbate 6-phosphate (R07671, EC 2.7.1.194). Catalysed by ascorbate PTS system EIIB component: ICJ70_17665; ascorbate PTS system EIIC component: ICJ70_17670.
* D-Glucuronolactone <=> D-Glucarate. D-Glucuronolactone + NAD+ + 2 H2O <=> D-Glucarate + NADH + H+ (R02957, EC 1.2.1.3). Catalysed by aldehyde dehydrogenase (NAD+): ICJ70_03310, ICJ70_16290, ICJ70_20530.
* 2,5-Dioxopentanoate <=> 2-Oxoglutarate. 2,5-Dioxopentanoate + NADP+ + H2O <=> 2-Oxoglutarate + NADPH + H+ (R00264, EC 1.2.1.3). Catalysed by aldehyde dehydrogenase (NAD+): ICJ70_03310, ICJ70_16290, ICJ70_20530.
